Biosynthesis of various plant secondary metabolites - Chryseobacterium oryzae
KEGG pathway corz00999
Organism: Chryseobacterium oryzae (Prokaryotes > Bacteria > Bacteroidota > Chryseobacterium)
The steps and any description are KEGG's general ones. This genome's genes are matched to them by orthology.
Class: Metabolism > Biosynthesis of other secondary metabolites

Reactions:
* L-Methionine => S-Adenosyl-L-methionine. Orthophosphate + Diphosphate + S-Adenosyl-L-methionine <=> ATP + L-Methionine + H2O (R00177, EC 2.5.1.6). Catalysed by S-adenosylmethionine synthetase: metK (MTP08_12705).
* cis-beta-D-Glucosyl-2-hydroxycinnamate => cis-2-Hydroxycinnamate. cis-beta-D-Glucosyl-2-hydroxycinnamate + H2O <=> cis-2-Hydroxycinnamate + D-Glucose (R04998, EC 3.2.1.21). Catalysed by beta-glucosidase: MTP08_08915.
